Pathway: beta-Lactam resistance - Streptomyces alfalfae
KEGG pathway ssia01501
Organism: Streptomyces alfalfae (Prokaryotes > Bacteria > Actinomycetota > Streptomyces)
Projected from a reference pathway through KEGG orthologs, so not all of it need apply to this organism.
Class: Human Diseases > Drug resistance: antimicrobial

Interactions and regulation (reference wiring, genes placed by orthology):
* Key: -> activation, -| inhibition, => induced expression, =| repressed expression, --- binding, -+- dissociation, ..> indirect effect, -/- lost interaction, ... state change.
* A7J05_33760 [penP]/A7J05_33770 [penP] -| beta-Lactam antibiotics
* beta-Lactam antibiotics -| A7J05_13565 [mrcA]; A7J05_24045 [mrdA]; A7J05_26435 [ftsI]
* beta-Lactam antibiotics -> A7J05_13125 [oppA] group (A7J05_13125 [oppA], A7J05_13180 [oppA], A7J05_13120 [oppB], A7J05_13175 [oppB], A7J05_13115 [oppC], A7J05_13170 [oppC], A7J05_13110 [oppD], A7J05_13165 [oppD], A7J05_13160 [oppF]) (indirect effect)
* beta-Lactam antibiotics -> A7J05_30655 [blaR1]
* A7J05_13125 [oppA] group -> A7J05_05800 [nagZ]/A7J05_12505 [nagZ]/A7J05_23470 [nagZ] (indirect effect)

Genes:
* A7J05_05800: sugar hydrolase [K01207; EC 3.2.1.52]
* A7J05_12505: sugar hydrolase [K01207; EC 3.2.1.52]
* A7J05_23470: beta-N-acetylhexosaminidase [K01207; EC 3.2.1.52]
* A7J05_13125: peptide ABC transporter substrate-binding protein [K15580]
* A7J05_13180: peptide ABC transporter substrate-binding protein [K15580]
* A7J05_13120: ABC transporter permease [K15581]
* A7J05_13175: ABC transporter permease [K15581]
* A7J05_13115: peptide ABC transporter permease [K15582]
* A7J05_13170: peptide ABC transporter permease [K15582]
* A7J05_13110: methionine ABC transporter ATP-binding protein [K15583]
* A7J05_13165: methionine ABC transporter ATP-binding protein [K15583]
* A7J05_13160: peptide ABC transporter ATP-binding protein [K10823]
* A7J05_30655: hypothetical protein [K02172]
* A7J05_33760: class A beta-lactamase [K17836; EC 3.5.2.6]
* A7J05_33770: serine hydrolase [K17836; EC 3.5.2.6]
* A7J05_13565: penicillin-binding protein [K05366; EC 2.4.99.28, 3.4.16.4]
* A7J05_24045: penicillin-binding protein 2 [K05515; EC 3.4.16.4]
* A7J05_26435: cell division protein [K03587; EC 3.4.16.4]
